Protein biosynthesis > cytosolic ribosome > large subunit (LSU) > LSU processome component > PES-BOP1-WDR12 (PeBoW) complex > PES component
Cyanidioschyzon merolae, MapMan bin assignment (Mercator4 X4, Ensembl Plants 39)

Identifier: 17.1.1.2.1.1
Parent bin: Protein biosynthesis > cytosolic ribosome > large subunit (LSU) > LSU processome component > PES-BOP1-WDR12 (PeBoW) complex

Genes assigned to this bin (1):
- CYME_CMT105C (nucleolar protein pescadillo)
